Organism: Lolium perenne
Source: MapMan bin assignment (PLAZA 5.0)

Genes assigned to this bin (5):
V3.Lp_chr2_0G408, V3.Lp_chr3_0G9988, V3.Lp_chr4_0G11988, V3.Lp_chr4_0G22534, V3.Lp_chr4_0G27650

MapMan bin: Protein modification > phosphorylation > protein kinase (ULK)
Identifier: 18.4.17
Parent bin: Protein modification > phosphorylation
